Pentose phosphate pathway in Photobacterium halotolerans

Class: Carbohydrate degradation. Proteins placed by automatic annotation (unreviewed entries).

Sub-pathway: D-ribose 5-phosphate from D-ribulose 5-phosphate (non-oxidative stage)
Step 1 of 1: ribose-5-phosphate isomerase (EC 5.3.1.6). Genes: rpiA (KY46_19450, A0A0F5V8X4)
  aldehydo-D-ribose 5-phosphate = D-ribulose 5-phosphate [RHEA:14657]

Sub-pathway: D-glyceraldehyde 3-phosphate and beta-D-fructose 6-phosphate from D-ribose 5-phosphate and D-xylulose 5-phosphate (non-oxidative stage)
Step 2 of 3: transaldolase (EC 2.2.1.2). Genes: tal (KY46_15810, A0A0F5V9K4)
  D-sedoheptulose 7-phosphate + D-glyceraldehyde 3-phosphate = D-erythrose 4-phosphate + beta-D-fructose 6-phosphate [RHEA:17053]

Sub-pathway: D-ribulose 5-phosphate from D-glucose 6-phosphate (oxidative stage)
Step 1 of 3: glucose-6-phosphate dehydrogenase (NADP(+)) (EC 1.1.1.49); glucose-6-phosphate dehydrogenase [NAD(P)(+)] (EC 1.1.1.363). Genes: zwf (KY46_04525, A0A0F5VHU8)
  D-glucose 6-phosphate + NADP(+) = 6-phospho-D-glucono-1,5-lactone + NADPH + H(+) [RHEA:15841]
Step 2 of 3: 6-phosphogluconolactonase (EC 3.1.1.31). Genes: pgl (KY46_04520, A0A0F5VG14)
  6-phospho-D-glucono-1,5-lactone + H2O = 6-phospho-D-gluconate + H(+) [RHEA:12556]
Step 3 of 3: phosphogluconate dehydrogenase (NADP(+)-dependent, decarboxylating) (EC 1.1.1.44). Genes: KY46_04515 (A0A0F5VG66), KY46_02825 (A0A0F5VIS4)
  6-phospho-D-gluconate + NADP(+) = D-ribulose 5-phosphate + CO2 + NADPH [RHEA:10116]
